Organism: Nitrospirillum amazonense. Proteins placed by automatic annotation (unreviewed entries).

Sub-pathway: N-formimidoyl-L-glutamate from L-histidine
Step 1 of 3: histidine ammonia-lyase (EC 4.3.1.3). Genes: hutH (FBZ88_11680, A0A560FKW5), hutH (FBZ90_110115, A0A560H0K1)
  L-histidine = trans-urocanate + NH4(+) [RHEA:21232]
Step 2 of 3: urocanate hydratase (EC 4.2.1.49). Genes: hutU (FBZ88_11468, A0A560FNF2), hutU (FBZ90_12910, A0A560GJJ2)
  4-imidazolone-5-propanoate = trans-urocanate + H2O [RHEA:13101]
Step 3 of 3: imidazolonepropionase (EC 3.5.2.7). Genes: hutI (FBZ88_11466, A0A560FNE5), hutI (FBZ90_1298, A0A560GIQ0)
  4-imidazolone-5-propanoate + H2O = N-formimidoyl-L-glutamate [RHEA:23660]

Pathway: L-histidine degradation into L-glutamate (amino-acid degradation) in Nitrospirillum amazonense.
